# Gpr45
Organism: Mus musculus (translated from human by orthology)
Evidence: text mining, prediction, high-throughput screens or automatic expansion of pathway diagrams; not curated as such by hand
Identifier: Q9EQQ4
Protein name: Protein carrier GPR45

Text-mined or predicted regulation:
Transcription factors without a cited paper, each regulates transcription of Gpr45: Ctcf, Egr1, Fos, Foxa1, Gata3, Spi1, Stat1, Tfap2c [PAZAR, DoRothEA confidence D]